A KEGG organism pathway
Organism: Pseudarthrobacter defluvii (Prokaryotes > Bacteria > Actinomycetota > Pseudarthrobacter)
Projected from a reference pathway through KEGG orthologs, so not all of it need apply to this organism.
Only part of this genome's gene assignments is listed here.

[Reactions]
* Dolichyl phosphate D-mannose + [Protein]-L-serine => (Man)1 (Ser/Thr)1. Dolichyl phosphate D-mannose + [Protein]-L-serine <=> Dolichyl phosphate + G13027 (R07620, EC 2.4.1.109). Catalysed by dolichyl-phosphate-mannose-protein mannosyltransferase: JCQ34_05955.

This pathway is Mannose type O-glycan biosynthesis - Pseudarthrobacter defluvii.
KEGG pathway pdel00515
Class: Metabolism > Glycan biosynthesis and metabolism
